5-phospho-alpha-D-ribose 1-diphosphate biosynthesis in Ruegeria marisrubri

Class: Metabolic intermediate biosynthesis. Proteins placed by automatic annotation (unreviewed entries).

Sub-pathway: 5-phospho-alpha-D-ribose 1-diphosphate from D-ribose 5-phosphate (route I)
Step 1 of 1: ribose-phosphate diphosphokinase (EC 2.7.6.1). Genes: prs (AVO45_15055, A0A0X3TJM0)
  D-ribose 5-phosphate + ATP = 5-phospho-alpha-D-ribose 1-diphosphate + AMP + H(+) [RHEA:15609]

Not placed at a step:
Member: phosphopentomutase (EC 5.4.2.7). Genes: deoB (AVO45_00515, A0A117KGU7)
  alpha-D-ribose 1-phosphate = D-ribose 5-phosphate [RHEA:18793]
  2-deoxy-alpha-D-ribose 1-phosphate = 2-deoxy-D-ribose 5-phosphate [RHEA:27658]
